Pathway: Porphyrin metabolism - Auxenochlorella protothecoides
KEGG pathway apro00860
Organism: Auxenochlorella protothecoides (Eukaryotes > Plants > Green algae > Trebouxiophyceae)
Derived from the reference map by orthology, which does not show that the pathway is active here.
Class: Metabolism > Metabolism of cofactors and vitamins

Porphyrins are a group of chemical compounds with the backbone ring structure consisting of four linked pyrrole units. Metal complexes of porphyrins, as well as those of corrinoids with the one-carbon shorter ring structure, play important biological roles. They include iron-containing heme, magnesium-containing chlorophyll, nickel-containing coenzyme F430 and cobalt-containing cobamide (such as vitamin B12 coenzyme) as shown in this map.

Heme biosynthesis, plants and bacteria, glutamate => heme (module M00121, partly present):
Step 1: L-Glutamate => L-Glutamyl-tRNA(Glu). tRNA(Glu) + L-Glutamate + ATP <=> L-Glutamyl-tRNA(Glu) + Diphosphate + AMP (R05578, EC 6.1.1.17). Catalysed by glutamyl-tRNA synthetase: F751_1407, F751_4091.
Step 2: L-Glutamyl-tRNA(Glu) => (S)-4-Amino-5-oxopentanoate. L-Glutamyl-tRNA(Glu) + NADPH + H+ <=> (S)-4-Amino-5-oxopentanoate + tRNA(Glu) + NADP+ (R04109, EC 1.2.1.70). Catalysed by glutamyl-tRNA reductase: F751_5527.
Step 3: (S)-4-Amino-5-oxopentanoate => 5-Aminolevulinate. 5-Aminolevulinate <=> (S)-4-Amino-5-oxopentanoate (R02272, EC 5.4.3.8). Catalysed by glutamate-1-semialdehyde 2,1-aminomutase: F751_2870.
Step 4: 5-Aminolevulinate => Porphobilinogen. Reaction R00036. No gene is listed for this step.
Step 5: Porphobilinogen => Hydroxymethylbilane. 4 Porphobilinogen + H2O <=> Hydroxymethylbilane + 4 Ammonia (R00084, EC 2.5.1.61). Catalysed by hydroxymethylbilane synthase: F751_6019.
Step 6: Hydroxymethylbilane => Uroporphyrinogen III. Reaction R03165. No gene is listed for this step.
Step 7: Uroporphyrinogen III => Coproporphyrinogen III. Uroporphyrinogen III <=> Coproporphyrinogen III + 4 CO2 (R03197, EC 4.1.1.37). Catalysed by uroporphyrinogen decarboxylase: F751_1397, F751_6135.
Step 8: Coproporphyrinogen III => Protoporphyrinogen IX. Coproporphyrinogen III + Oxygen <=> Protoporphyrinogen IX + 2 CO2 + 2 H2O (R03220, EC 1.3.3.3). Catalysed by coproporphyrinogen III oxidase: F751_1118.
Step 9: Protoporphyrinogen IX => Protoporphyrin. Protoporphyrinogen IX + 3 Oxygen <=> Protoporphyrin + 3 Hydrogen peroxide (R03222, EC 1.3.3.4). Catalysed by protoporphyrinogen/coproporphyrinogen III oxidase: F751_6699.
Step 10: Protoporphyrin => Heme. Protoporphyrin + Fe2+ <=> Heme + 2 H+ (R00310, EC 4.98.1.1). Catalysed by protoporphyrin/coproporphyrin ferrochelatase: F751_5416.

Heme biosynthesis, bacteria, glutamyl-tRNA => coproporphyrin III => heme (module M00926, partly present):
Step 1: L-Glutamyl-tRNA(Glu) => (S)-4-Amino-5-oxopentanoate. Reaction R04109 (F751_5527), as in step 2 of module M00121.
Step 2: (S)-4-Amino-5-oxopentanoate => 5-Aminolevulinate. Reaction R02272 (F751_2870), as in step 3 of module M00121.
Step 3: 5-Aminolevulinate => Porphobilinogen. Reaction R00036. No gene is listed for this step.
Step 4: Porphobilinogen => Hydroxymethylbilane. Reaction R00084 (F751_6019), as in step 5 of module M00121.
Step 5: Hydroxymethylbilane => Uroporphyrinogen III. Reaction R03165. No gene is listed for this step.
Step 6: Uroporphyrinogen III => Coproporphyrinogen III. Reaction R03197 (F751_1397, F751_6135), as in step 7 of module M00121.
Step 7: Coproporphyrinogen III => Coproporphyrin III. Coproporphyrinogen III + 3 Oxygen <=> Coproporphyrin III + 3 Hydrogen peroxide (R04178, EC 1.3.3.15). Catalysed by protoporphyrinogen/coproporphyrinogen III oxidase: F751_6699.
Step 8: Coproporphyrin III => Fe-coproporphyrin III. Fe-coproporphyrin III + 2 H+ <=> Coproporphyrin III + Fe2+ (R11329, EC 4.99.1.9). Catalysed by protoporphyrin/coproporphyrin ferrochelatase: F751_5416.
Step 9: Fe-coproporphyrin III => Heme. Reaction R11522. No gene is listed for this step.

Further reactions:
- Uroporphyrinogen III => Precorrin 2. 2 S-Adenosyl-L-methionine + Uroporphyrinogen III <=> 2 S-Adenosyl-L-homocysteine + Precorrin 2 (R03194, EC 2.1.1.107). Catalysed by uroporphyrin-III C-methyltransferase: F751_6070.
- Cob(II)yrinate a,c diamide => Adenosyl cobyrinate a,c diamide. 2 ATP + 2 Cob(II)yrinate a,c diamide + [Reduced NADPH---hemoprotein reductase] <=> 2 Triphosphate + 2 Adenosyl cobyrinate a,c diamide + [Oxidized NADPH---hemoprotein reductase] (R12184, EC 2.5.1.17). Catalysed by cob(I)alamin adenosyltransferase: F751_5789.
- Cob(I)yrinate a,c diamide => Adenosyl cobyrinate a,c diamide. Cob(I)yrinate a,c diamide + ATP <=> Adenosyl cobyrinate a,c diamide + Triphosphate (R05220, EC 2.5.1.17). Catalysed by cob(I)alamin adenosyltransferase: F751_5789.
- Uroporphyrinogen I => Coproporphyrinogen I. Uroporphyrinogen I <=> Coproporphyrinogen I + 4 CO2 (R04972, EC 4.1.1.37). Catalysed by uroporphyrinogen decarboxylase: F751_1397, F751_6135.
- Protoporphyrin => Magnesium protoporphyrin. ATP + Protoporphyrin + Magnesium cation + H2O <=> ADP + Orthophosphate + Magnesium protoporphyrin + 2 H+ (R03877, EC 6.6.1.1). Catalysed by magnesium chelatase subunit H: F751_2829; magnesium chelatase subunit D: F751_1792; magnesium chelatase subunit I: chlI (CP73_p041).
- Magnesium protoporphyrin => Magnesium protoporphyrin monomethyl ester. S-Adenosyl-L-methionine + Magnesium protoporphyrin <=> S-Adenosyl-L-homocysteine + Magnesium protoporphyrin monomethyl ester (R04237, EC 2.1.1.11). Catalysed by magnesium-protoporphyrin O-methyltransferase: F751_4406.
- Magnesium protoporphyrin monomethyl ester => 13(1)-Hydroxy-magnesium-protoporphyrin IX 13-monomethyl ester. Magnesium protoporphyrin monomethyl ester + NADPH + H+ + Oxygen <=> 13(1)-Hydroxy-magnesium-protoporphyrin IX 13-monomethyl ester + NADP+ + H2O (R06265, EC 1.14.13.81). Catalysed by magnesium-protoporphyrin IX monomethyl ester (oxidative) cyclase: F751_5195.
- 13(1)-Hydroxy-magnesium-protoporphyrin IX 13-monomethyl ester => 13(1)-Oxo-magnesium-protoporphyrin IX 13-monomethyl ester. 13(1)-Hydroxy-magnesium-protoporphyrin IX 13-monomethyl ester + NADPH + H+ + Oxygen <=> 13(1)-Oxo-magnesium-protoporphyrin IX 13-monomethyl ester + NADP+ + 2 H2O (R06266, EC 1.14.13.81). Catalysed by magnesium-protoporphyrin IX monomethyl ester (oxidative) cyclase: F751_5195.
- 13(1)-Oxo-magnesium-protoporphyrin IX 13-monomethyl ester => Divinylprotochlorophyllide. 13(1)-Oxo-magnesium-protoporphyrin IX 13-monomethyl ester + NADPH + H+ + Oxygen <=> Divinylprotochlorophyllide + NADP+ + 2 H2O (R06267, EC 1.14.13.81). Catalysed by magnesium-protoporphyrin IX monomethyl ester (oxidative) cyclase: F751_5195.
- Protochlorophyllide => Chlorophyllide. Chlorophyllide + NADP+ <=> Protochlorophyllide + NADPH + H+ (R03845, EC 1.3.1.33). Catalysed by protochlorophyllide reductase: F751_6100.
- Chlorophyllide => Chlorophyll a. Chlorophyllide + Phytyl diphosphate <=> Chlorophyll a + Diphosphate (R06284, EC 2.5.1.62). Catalysed by chlorophyll/bacteriochlorophyll a synthase: F751_6816.
- Chlorophyllide => 7(1)-Hydroxychlorophyllide a. Chlorophyllide + Oxygen + NADPH + H+ <=> 7(1)-Hydroxychlorophyllide a + H2O + NADP+ (R08203, EC 1.14.13.122). Catalysed by chlorophyllide a oxygenase: F751_5245.
- 7(1)-Hydroxychlorophyllide a => Chlorophyllide b. 7(1)-Hydroxychlorophyllide a + Oxygen + NADPH + H+ <=> Chlorophyllide b + 2 H2O + NADP+ (R08204, EC 1.14.13.122). Catalysed by chlorophyllide a oxygenase: F751_5245.
- Chlorophyllide b => 7(1)-Hydroxychlorophyllide a. 7(1)-Hydroxychlorophyllide a + NAD+ <=> Chlorophyllide b + NADH + H+ (R08914, EC 1.1.1.294). Catalysed by chlorophyll(ide) b reductase: F751_3071, F751_6089.
- Chlorophyllide => Pheophorbide a. Chlorophyllide + 2 H+ <=> Pheophorbide a + Magnesium cation (R09033, EC 4.99.1.10). Catalysed by magnesium dechelatase: F751_5480.
- Bacteriochlorophyllide b => Geranylgeranyl bacteriochlorophyllide b. Bacteriochlorophyllide b + Geranylgeranyl diphosphate <=> Geranylgeranyl bacteriochlorophyllide b + Diphosphate (R11517, EC 2.5.1.133). Catalysed by chlorophyll/bacteriochlorophyll a synthase: F751_6816.
- Geranylgeranyl bacteriochlorophyllide b => Bacteriochlorophyll b. Geranylgeranyl bacteriochlorophyllide b + 3 NADPH + 3 H+ <=> Bacteriochlorophyll b + 3 NADP+ (R11518, EC 1.3.1.111). Catalysed by geranylgeranyl diphosphate/geranylgeranyl-bacteriochlorophyllide a reductase: F751_0551.
- Bacteriochlorophyllide a => Geranylgeranyl bacteriochlorophyllide a. Geranylgeranyl diphosphate + Bacteriochlorophyllide a <=> Geranylgeranyl bacteriochlorophyllide a + Diphosphate (R11514, EC 2.5.1.133). Catalysed by chlorophyll/bacteriochlorophyll a synthase: F751_6816.
- Geranylgeranyl bacteriochlorophyllide a => Bacteriochlorophyll a. Bacteriochlorophyll a + 3 NADP+ <=> Geranylgeranyl bacteriochlorophyllide a + 3 NADPH + 3 H+ (R11226, EC 1.3.1.111). Catalysed by geranylgeranyl diphosphate/geranylgeranyl-bacteriochlorophyllide a reductase: F751_0551.
- Chlorophyllide b => 7(1)-Hydroxychlorophyllide a. 7(1)-Hydroxychlorophyllide a + NADP+ <=> Chlorophyllide b + NADPH + H+ (R08915, EC 1.1.1.294). Catalysed by chlorophyll(ide) b reductase: F751_3071, F751_6089.
- Chlorophyllide b => Chlorophyll b. Chlorophyllide b + Phytyl diphosphate <=> Chlorophyll b + Diphosphate (R09067, EC 2.5.1.62). Catalysed by chlorophyll/bacteriochlorophyll a synthase: F751_6816.
- Chlorophyll b => 7(1)-Hydroxychlorophyll a. 7(1)-Hydroxychlorophyll a + NAD+ <=> Chlorophyll b + NADH + H+ (R09069, EC 1.1.1.294). Catalysed by chlorophyll(ide) b reductase: F751_3071, F751_6089.
- Chlorophyll a => Pheophytin a. Chlorophyll a + 2 H+ <=> Pheophytin a + Magnesium cation (R08584, EC 4.99.1.10). Catalysed by magnesium dechelatase: F751_5480.
- Chlorophyll b => 7(1)-Hydroxychlorophyll a. 7(1)-Hydroxychlorophyll a + NADP+ <=> Chlorophyll b + NADPH + H+ (R09070, EC 1.1.1.294). Catalysed by chlorophyll(ide) b reductase: F751_3071, F751_6089.
- Protochlorophyllide => Chlorophyllide. Chlorophyllide + Oxidized ferredoxin + 2 ADP + 2 Orthophosphate <=> Protochlorophyllide + Reduced ferredoxin + 2 ATP + 2 H2O (R06282, EC 1.3.7.7). Catalysed by light-independent protochlorophyllide reductase subunit L: chlL (CP73_p001); light-independent protochlorophyllide reductase subunit N: chlN (CP73_p002); light-independent protochlorophyllide reductase subunit B: chlB (CP73_p070), F751_0131.
- Divinylprotochlorophyllide => Divinyl chlorophyllide a. Divinyl chlorophyllide a + NADP+ <=> Divinylprotochlorophyllide + NADPH + H+ (R06286, EC 1.3.1.33). Catalysed by protochlorophyllide reductase: F751_6100.
- Divinyl chlorophyllide a => Chlorophyllide. Divinyl chlorophyllide a + NADPH + H+ <=> Chlorophyllide + NADP+ (R06272, EC 1.3.1.75). Catalysed by divinyl chlorophyllide a 8-vinyl-reductase: F751_3586.
- Divinylprotochlorophyllide => Protochlorophyllide. Divinylprotochlorophyllide + NADPH + H+ <=> Protochlorophyllide + NADP+ (R06896, EC 1.3.1.75). Catalysed by divinyl chlorophyllide a 8-vinyl-reductase: F751_3586.
- Fe2+ => Fe3+. Oxygen + 4 Fe2+ + 4 H+ <=> 4 Fe3+ + 2 H2O (R00078, EC 1.16.3.1). Catalysed by ferritin heavy chain: F751_1166; hephaestin: F751_1499; frataxin: F751_1790.
- Heme => Cytochrome c. Cytochrome c <=> Apocytochrome c + Heme (R02480, EC 4.4.1.17). Catalysed by cytochrome c heme-lyase: F751_1016, F751_2256.
- Heme => Heme O. Heme + H2O + trans,trans-Farnesyl diphosphate <=> Heme O + Diphosphate (R07411, EC 2.5.1.141). Catalysed by heme o synthase: F751_5808.
- Heme O => Heme A. Heme O + H2O + 2 Acceptor <=> Heme A + 2 Reduced acceptor (R07412, EC 1.17.99.9). Catalysed by heme a synthase: F751_0948.
- Heme => Biliverdin + Fe2+. Heme + 6 Reduced ferredoxin + 3 Oxygen + 6 H+ <=> Biliverdin + Fe2+ + CO + 6 Oxidized ferredoxin + 3 H2O (R11579, EC 1.14.15.20). Catalysed by heme oxygenase (biliverdin-producing, ferredoxin): F751_2522, F751_5565.
- Cob(I)alamin => Cobamide coenzyme. ATP + Cob(I)alamin <=> Triphosphate + Cobamide coenzyme (R01492, EC 2.5.1.17). Catalysed by cob(I)alamin adenosyltransferase: F751_5789.
- Cobinamide => Adenosyl cobinamide. ATP + Cobinamide <=> Triphosphate + Adenosyl cobinamide (R07268, EC 2.5.1.17). Catalysed by cob(I)alamin adenosyltransferase: F751_5789.
